A KEGG organism pathway
Organism: Coraliomargarita akajimensis (Prokaryotes > Bacteria > Verrucomicrobiota > Coraliomargarita)
Derived from the reference map by orthology, which does not show that the pathway is active here.

[Genes]
  Caka_0344: nitrite transporter [K02575]
  Caka_0340: NMT1/THI5 like domain protein [K15576]
  Caka_0341: binding-protein-dependent transport systems inner membrane component [K15577]
  Caka_0342: ABC transporter related protein [K15578; EC 7.3.2.4]
  Caka_0343: nitrate ABC transporter, ATPase subunits [K15579]

This pathway is Nitrogen metabolism - Coraliomargarita akajimensis.
KEGG pathway caa00910
Class: Metabolism > Energy metabolism

[Modules complete in this genome]
  Dissimilatory nitrate reduction, nitrate => ammonia (M00530)
  Nitrogen fixation, nitrogen => ammonia (M00175)
